Reactions with no subsystem in Lachnospiraceae nov ERR1022380
Subsystem of AGORA2 Lachnospiraceae nov ERR1022380, a genome-scale metabolic model of Lachnospiraceae nov ERR1022380, version 2.01. It holds 1 reaction.

reaction | equation | compartment | EC | gene rule | PMID
bio1 | 0.0030965 10-Formyltetrahydrofolate + 0.0030965 2-Demethylmenaquinone 8 + 0.0030965 5-Methyltetrahydrofolate + 0.0030965 acyl carrier protein + 0.025011 Peptidoglycan polymer (n subunits) + 0.0030965 Adenosylcobalamin + 0.42793 L-alanine + 0.0030965 S-Adenosyl-L-methionine + 0.2467 L-arginine + 0.20083 L-asparagine + 0.20083 L-aspartate + 40.1102 ATP + 0.0030965 calcium(2+) + 0.0030965 Chloride + 0.010648 cardiolipin (tetraoctadecanoyl, n-C18:0) + 0.010648 cardiolipin (14-methyl-hexadecanoyl, anteiso-C17) + 0.010648 cardiolipin (15-methyl-hexadecanoyl, iso-C17) + 0.0030965 Coenzyme A + 0.0030965 Co2+ + 0.084104 CTP + 0.0030965 Cu2+ + 0.076147 L-cysteine + 0.016682 dATP + 0.01536 dCTP + 0.01536 dGTP + DNA replication + 0.016682 dTTP + 0.0030965 Flavin adenine dinucleotide oxidized + 0.0030965 Fe2+ + 0.0030965 Fe3+ + 0.21909 L-glutamine + 0.21909 L-glutamate + 0.50987 Glycine + 0.001806 glycerol teichoic acid (n=45), linked, unsubstituted + 0.001806 glycerol teichoic acid (n=45), linked, D-ala substituted + 0.001806 glycerol teichoic acid (n=45), linked, glucose substituted + 0.0030965 Reduced glutathione + 0.13541 GTP + 35.5403 Water + 0.079264 L-histidine + 0.2418 L-isoleucine + 0.0030965 potassium + 0.37539 L-leucine + 0.28544 L-lysine + 0.1278 L-methionine + 0.0030965 magnesium + 0.0030965 Mn2+ + 0.0030965 Menaquinone 8 + 0.0030965 Nicotinamide adenine dinucleotide + 0.0030965 Nicotinamide adenine dinucleotide phosphate + 0.010648 phosphatidylethanolamine (dioctadecanoyl, n-C18:0) + 0.010648 Phosphatidylethanolamine (14-methyl-hexadecanoyl, anteiso-C17) + 0.010648 Phosphatidylethanolamine (15-methyl-hexadecanoyl, iso-C17) + 0.010648 Phosphatidylglycerol (dioctadecanoyl, n-C18:0) + 0.010648 Phosphatidylglycerol (14-methyl-hexadecanoyl, anteiso-C17) + 0.010648 Phosphatidylglycerol (15-methyl-hexadecanoyl, iso-C17) + 0.15452 L-phenylalanine + 0.0030965 Protoheme + 0.18435 L-proline + Protein biosynthesis + 0.0030965 Putrescine + 0.0030965 Pyridoxal 5-phosphate + 0.0030965 Ubiquinone-8 + 0.0030965 Riboflavin + RNA transcription + 0.17946 L-serine + 0.0030965 Siroheme + 0.0030965 sulfate + 0.0030965 Spermidine + 0.001885 minor teichoic acid (acetylgalactosamine glucose phosphate, n=30) + 0.001806 teichuronic acid (GlcA + GalNac, 45 repeating unit) + 0.0030965 5,6,7,8-Tetrahydrofolate + 0.0030965 Thiamine diphosphate + 0.21107 L-threonine + 0.047202 L-tryptophan + 0.12068 L-tyrosine + 0.025011 Undecaprenyl diphosphate + 0.001806 UDP-D-glucuronate + 0.090832 UTP + 0.35223 L-valine + 0.0030965 Zinc => 0.025011 Peptidoglycan polymer (n-1 subunits) + 40 ADP + 0.0030965 apoprotein + Produced biomass + 0.0030965 Cobinamide + 0.0030965 5,6-Dimethylbenzimidazole + 40 proton + 39.9969 hydrogenphosphate + 0.4846 Diphosphate | cytoplasm | - | - | -